A KEGG organism pathway
Organism: Neodiprion lecontei (redheaded pine sawfly) (Eukaryotes > Animals > Insects > Hymenoptera)
The steps and any description are KEGG's general ones. This genome's genes are matched to them by orthology.

## Interactions and regulation (reference wiring, genes placed by orthology)
- Key: -> activation, -| inhibition, => induced expression, =| repressed expression, --- binding, -+- dissociation, ..> indirect effect, -/- lost interaction, ... state change.
- raptor --- Tor
- Tor --- Lst8
- the complex of raptor + Tor + Lst8 -| the complex of Atg1 + Atg13 + Atg101 (phosphorylation)
- the complex of raptor + Tor + Lst8 -> Tap42
- Tap42 -> mts
- mts -| the complex of Atg1 + Atg13 + Atg101 (dephosphorylation)
- Atg1 -> Atg13
- Atg13 --- Atg101
- Pi3K59F -> 1-Phosphatidyl-D-myo-inositol (phosphorylation)
- Atg10 -> Atg12
- Atg5 --- Atg12
- Atg16 --- the complex of Atg12 + Atg5
- the complex of Atg16 + Atg12 + Atg5 -> Atg8a (indirect effect)
- the complex of Atg16 + Atg12 + Atg5 -> Atg3
- Atg3 -> Atg8a
- Atg4a/Atg4b -> Atg8a
- Atg4a/Atg4b -| the complex of Atg8a + Phosphatidylethanolamine
- Atg7 -> Atg12; Atg8a

## Genes
- raptor (107222115): regulatory-associated protein of mTOR isoform X1 [K07204]
- Tor (107221757): serine/threonine-protein kinase mTOR [K07203; EC 2.7.11.1]
- Lst8 (107223816): target of rapamycin complex subunit lst8 isoform X1 [K08266]
- Atg1 (107217137): serine/threonine-protein kinase unc-51 isoform X1 [K08269; EC 2.7.11.1]
- Atg13 (107220158): autophagy-related protein 13 homolog isoform X1 [K08331]
- Atg101 (107219256): autophagy-related protein 101 [K19730]
- Tap42 (107227291): immunoglobulin-binding protein 1b isoform X1 [K17606]
- mts (107217507): serine/threonine-protein phosphatase 2A catalytic subunit beta isoform [K04382; EC 3.1.3.16]
- Atg9 (107219688): autophagy-related protein 9A isoform X1 [K17907]
- Atg2 (107216876): autophagy-related protein 2 homolog B [K17906]
- Atg18a (107219178): WD repeat domain phosphoinositide-interacting protein 2 isoform X1 [K17908]
- Atg6 (107223218): beclin-1-like protein isoform X1 [K08334]
- Pi3K59F (107222989): phosphatidylinositol 3-kinase catalytic subunit type 3 [K00914; EC 2.7.1.137]
- Vps15 (107217742): phosphoinositide 3-kinase regulatory subunit 4 isoform X1 [K08333; EC 2.7.11.1]
- Atg12 (107223518): autophagy protein 12-like [K08336]
- Atg5 (107220169): autophagy protein 5 [K08339]
- Atg16 (107218160): autophagy-related protein 16-1 isoform X1 [K17890]
- Atg7 (107216644): ubiquitin-like modifier-activating enzyme ATG7 [K08337]
- Atg10 (107217597): uncharacterized protein LOC107217597 [K17888]
- Atg3 (107222233): ubiquitin-like-conjugating enzyme ATG3 [K08343]
- Atg8a (107224005): gamma-aminobutyric acid receptor-associated protein [K08341]
- Atg4a (107226174): cysteine protease ATG4B isoform X1 [K08342; EC 3.4.22.-]
- Atg4b (107218564): cysteine protease ATG4D [K08342; EC 3.4.22.-]

This pathway is Autophagy - other - Neodiprion lecontei (redheaded pine sawfly).
KEGG pathway nlo04136
Class: Cellular Processes > Transport and catabolism
